Organism: Pistacia vera

Inferred computationally, by protein orthology, from the curated rice pathway; names of forms and residue numbers follow that pathway's proteins.

Steps (the source gives no order; links and order are inferred where one step's product is used by another):

Step 1. Expression of PhyB under long day photoperiod
Outputs: LOC116115773
Compartment: nucleoplasm
Activated by: Long day Photoperiod
Followed by: step 2

Step 2. Expression of Hd1 under long day photoperiod
Outputs: LOC116137734
Compartment: nucleoplasm
Activated by: phospho-EVM0003308 (LOC116107965)
Negative regulators: LOC116115773 | HDR1:OSK4 | Homologues of COP1 | Hd1:Ghd7
Where:
  HDR1:OSK4 = complex of Ghost homologue of HDR1, Homologues of OSK4
  Homologues of OSK4 = any of LOC116112036, EVM0013282
  Homologues of COP1 = any of LOC116125051, LOC116137589
  phospho-EVM0003308 (LOC116107965): with phosphorylated residue
  Hd1:Ghd7 = complex of Ghost homologue of Ghd7, LOC116137734
Followed by: step 3

Step 3. Formation of OsHAPL1:DTH8:Hd1 regulatory complex
Homologues of Ghd8 + LOC116137734 + LOC116137847 → OsHAPL1:DTH8:Hd1
Compartment: nucleoplasm
Where:
  Homologues of Ghd8 = any of LOC116139930, LOC116139931
  OsHAPL1:DTH8:Hd1 = complex of Homologues of Ghd8, LOC116137734, LOC116137847

Step 4. Expression of IDS1
Outputs: Homologues of IDS1
Compartment: nucleoplasm
Negative regulators: Homologues of HDT701
Where:
  Homologues of IDS1 = any of LOC116110723, LOC116139330
  Homologues of HDT701 = any of LOC116114664, LOC116134165

Step 5. Formation of EMF2B and VIL2 complex
Homologues of EMF2B + Homologues of VIL2 → EMF2B:VIL2
Compartment: nucleoplasm
Where:
  Homologues of EMF2B = any of LOC116115069, LOC116146169
  Homologues of VIL2 = any of LOC116114801, LOC116114804
  EMF2B:VIL2 = complex of Homologues of EMF2B, Homologues of VIL2

Step 6. Formation of Ehd1 and TRX1 complex
LOC116140104 + LOC116129729 → Ehd3:Trx1
Compartment: nucleoplasm
Where:
  Ehd3:Trx1 = complex of LOC116140104, LOC116129729

Members (20): EVM0013282, LOC116107965, LOC116110723, LOC116112036, LOC116114664, LOC116114801, LOC116114804, LOC116115069, LOC116115773, LOC116125051, LOC116129729, LOC116134165, LOC116137589, LOC116137734, LOC116137847, LOC116139330, LOC116139930, LOC116139931, LOC116140104, LOC116146169

Pathway: Long day regulated expression of florigens
Plant Reactome R-PVE-8934036; GO: inflorescence development (GO:0010229)

Parent pathway: Inflorescence development